Organism: Acinetobacter piscicola. Proteins placed by automatic annotation (unreviewed entries).

Member: apolipoprotein N-acyltransferase (EC 2.3.1.269). Genes: lnt (G0028_02260, A0A4Q4GWX8)
  N-terminal S-1,2-diacyl-sn-glyceryl-L-cysteinyl-[lipoprotein] + a glycerophospholipid = N-acyl-S-1,2-diacyl-sn-glyceryl-L-cysteinyl-[lipoprotein] + a 2-acyl-sn-glycero-3-phospholipid + H(+) [RHEA:48228]

Pathway: lipoprotein biosynthesis (N-acyl transfer) (protein modification) in Acinetobacter piscicola.
